Organism: Cucumis sativus
Source: MapMan bin assignment (MapMan store resource 536)

Genes assigned to this bin (2):
- csav3_2g006990
- csav3_4g002420

MapMan bin: Protein homeostasis > protein quality control > ER Quality Control (ERQC) machinery > calnexin/calreticulin chaperone system > CNX-CRT cycle > ER luminal lectin chaperone (CRT)
Identifier: 19.1.1.1.1.2
Parent bin: Protein homeostasis > protein quality control > ER Quality Control (ERQC) machinery > calnexin/calreticulin chaperone system > CNX-CRT cycle
